One subsystem of Gut microbiome atlas model msp_1743, a genome-scale metabolic model of unclassified Christensenellaceae-Catabacteriaceae (metagenomic species pangenome msp_1743): 16 reactions.
The model file names no subsystems; reactions are grouped by the subsystem or pathway that their identifiers have in BiGG, VMH, KEGG or MetaCyc, so a group may be only a fragment of its pathway.

1. UDPglucose:NAD+ oxidoreductase, EC 1.1.1.22
   H2O + 2 NAD + UDP-glucose => 2 NADH + 3 H+ + UDPglucuronate  (cytosol)

2. ATP:D-ribulose 5-phosphotransferase, EC 2.7.1.16, 2.7.1.47
   ATP + D-Ribulose => ADP + D-Ribulose5-phosphate  (cytosol)

3. D-Altronate hydro-lyase, EC 4.2.1.7
   D-Altronate => H2O + 2-keto-3-deoxygluconate  (cytosol)

4. 2-Dehydro-3-deoxy-D-gluconate:NAD+ 5-oxidoreductase, EC 1.1.1.125, 1.1.1.127
   NADH + H+ + 2,5-Diketo-3-deoxy-D-gluconate => NAD + 2-keto-3-deoxygluconate  (cytosol)

5. ATP:D-xylulose 5-phosphotransferase, EC 2.7.1.17
   ATP + D-Lyxulose => ADP + D-Xylulose5-phosphate  (cytosol)

6. L-Arabinose ketol-isomerase, EC 5.3.1.4
   L-Arabinose <=> L-Ribulose  (cytosol)

7. ATP:L-ribulose 5-phosphotransferase, EC 2.7.1.16
   ATP + L-Ribulose => ADP + L-ribulose-5-phosphate  (cytosol)

8. ATP:L-rhamnulose 1-phosphotransferase, EC 2.7.1.5
   ATP + L-Lyxulose <=> ADP + L-Xylulose 1-phosphate  (cytosol)

9. L-Xylulose 1-phosphate lactaldehyde-lyase, EC 4.1.2.19
   L-Xylulose 1-phosphate => Glycerone-phosphate + Glycolaldehyde  (cytosol)

10. D-Mannonate:NAD+ 5-oxidoreductase, EC 1.1.1.57
   NAD + D-Mannonate <=> NADH + H+ + D-Fructuronate  (cytosol)

11. D-Altronate:NAD+ 3-oxidoreductase, EC 1.1.1.58
   NAD + D-Altronate <=> NADH + H+ + D-Tagaturonate  (cytosol)

12. 3-Dehydro-L-gulonate:NAD+ 2-oxidoreductase, EC 1.1.1.130
   NADH + H+ + 2,3-Dioxo-L-gulonate => NAD + 3-Dehydro-L-gulonate  (cytosol)

13. 3-Dehydro-L-gulonate:NADP+ 2-oxidoreductase, EC 1.1.1.130
   NADPH + H+ + 2,3-Dioxo-L-gulonate => NADP + 3-Dehydro-L-gulonate  (cytosol)

14. D-mannonate hydro-lyase, EC 4.2.1.8
   D-Mannonate => H2O + 2-keto-3-deoxygluconate  (cytosol)

15. rxn05122, EC 3.2.1.67
   H2O + Digalacturonate => 2 D-Galacturonate  (cytosol)

16. beta-D-Glucuronoside glucuronosohydrolase, EC 3.2.1.31
   H2O + Glucuronide => Alcohol + Glucuronate  (cytosol)

Subsystem: Pentose and glucuronate interconversions